S-adenosylmethioninamine biosynthesis in Pelosinus propionicus DSM 13327

Class: Amine and polyamine biosynthesis. Proteins placed by automatic annotation (unreviewed entries).

Sub-pathway: S-adenosylmethioninamine from S-adenosyl-L-methionine
Step 1 of 1: adenosylmethionine decarboxylase (EC 4.1.1.50). Genes: speD (SAMN04490355_101729, A0A1I4KES5)
  S-adenosyl-L-methionine + H(+) = S-adenosyl 3-(methylsulfanyl)propylamine + CO2 [RHEA:15981]
